Urate degradation in Noviherbaspirillum galbum

Class: Purine metabolism. Proteins placed by automatic annotation (unreviewed entries).

Sub-pathway: (S)-allantoin from urate
Step 3 of 3: 2-oxo-4-hydroxy-4-carboxy-5-ureidoimidazoline decarboxylase (EC 4.1.1.97). Genes: uraD (G3574_15855, A0A6B3SVZ7)
  5-hydroxy-2-oxo-4-ureido-2,5-dihydro-1H-imidazole-5-carboxylate + H(+) = (S)-allantoin + CO2 [RHEA:26301]

Not placed at a step:
Other members. Genes: G3574_25205 (A0A6B3SUB4)
